A KEGG organism pathway
Organism: Chryseobacterium gotjawalense (Prokaryotes > Bacteria > Bacteroidota > Chryseobacterium)
Derived from the reference map by orthology, which does not show that the pathway is active here.

Reaction sequence 1 (genes listed for only part of it)
Step 1: Malonyl-[acyl-carrier protein] => Malonyl-[acp] methyl ester. Reaction R09543. No gene is listed for this step.
Step 2: Malonyl-[acp] methyl ester => 3-Ketoglutaryl-[acp] methyl ester. Malonyl-[acp] methyl ester + Malonyl-[acyl-carrier protein] <=> 3-Ketoglutaryl-[acp] methyl ester + CO2 + Acyl-carrier protein (R10115, EC 2.3.1.179, 2.3.1.41). Catalysed by 3-oxoacyl-[acyl-carrier-protein] synthase I: QGN23_05510; 3-oxoacyl-[acyl-carrier-protein] synthase II: fabF (QGN23_11565).
Step 3: 3-Ketoglutaryl-[acp] methyl ester => 3-Hydroxyglutaryl-[acp] methyl ester. 3-Ketoglutaryl-[acp] methyl ester + NADPH + H+ <=> 3-Hydroxyglutaryl-[acp] methyl ester + NADP+ (R10116, EC 1.1.1.100). Catalysed by 3-oxoacyl-[acyl-carrier protein] reductase: fabG (QGN23_10005).
Step 4: 3-Hydroxyglutaryl-[acp] methyl ester => Enoylglutaryl-[acp] methyl ester. 3-Hydroxyglutaryl-[acp] methyl ester <=> Enoylglutaryl-[acp] methyl ester + H2O (R10117, EC 4.2.1.59). Catalysed by 3-hydroxyacyl-[acyl-carrier-protein] dehydratase: QGN23_05505.
Step 5: Enoylglutaryl-[acp] methyl ester => Glutaryl-[acp] methyl ester. Enoylglutaryl-[acp] methyl ester + NADPH + H+ <=> Glutaryl-[acp] methyl ester + NADP+ (R10118, EC 1.3.1.10). Catalysed by enoyl-[acyl-carrier protein] reductase I: QGN23_10850.
Step 6: Glutaryl-[acp] methyl ester => 3-Ketopimeloyl-[acp] methyl ester. Glutaryl-[acp] methyl ester + Malonyl-[acyl-carrier protein] <=> 3-Ketopimeloyl-[acp] methyl ester + CO2 + Acyl-carrier protein (R10119, EC 2.3.1.179, 2.3.1.41). Catalysed by 3-oxoacyl-[acyl-carrier-protein] synthase I: QGN23_05510; 3-oxoacyl-[acyl-carrier-protein] synthase II: fabF.
Step 7: 3-Ketopimeloyl-[acp] methyl ester => 3-Hydroxypimeloyl-[acp] methyl ester. 3-Ketopimeloyl-[acp] methyl ester + NADPH + H+ <=> 3-Hydroxypimeloyl-[acp] methyl ester + NADP+ (R10120, EC 1.1.1.100). Catalysed by 3-oxoacyl-[acyl-carrier protein] reductase: fabG.
Step 8: 3-Hydroxypimeloyl-[acp] methyl ester => Enoylpimeloyl-[acp] methyl ester. 3-Hydroxypimeloyl-[acp] methyl ester <=> Enoylpimeloyl-[acp] methyl ester + H2O (R10121, EC 4.2.1.59). Catalysed by 3-hydroxyacyl-[acyl-carrier-protein] dehydratase: QGN23_05505.
Step 9: Enoylpimeloyl-[acp] methyl ester => Pimeloyl-[acyl-carrier protein] methyl ester. Enoylpimeloyl-[acp] methyl ester + NADPH + H+ <=> Pimeloyl-[acyl-carrier protein] methyl ester + NADP+ (R10122, EC 1.3.1.10). Catalysed by enoyl-[acyl-carrier protein] reductase I: QGN23_10850.
Step 10: Pimeloyl-[acyl-carrier protein] methyl ester => Pimeloyl-[acyl-carrier protein]. Reaction R09725. No gene is listed for this step.

Further reactions
  Biotin => Biotinyl-5'-AMP. ATP + Biotin <=> Diphosphate + Biotinyl-5'-AMP (R01074, EC 6.3.4.15). Catalysed by BirA family transcriptional regulator, biotin operon repressor / biotin---[acetyl-CoA-carboxylase] ligase: QGN23_10695.
  Biotinyl-5'-AMP => Holo-[carboxylase]. Biotinyl-5'-AMP + Apo-[carboxylase] <=> AMP + Holo-[carboxylase] (R05145, EC 6.3.4.15). Catalysed by BirA family transcriptional regulator, biotin operon repressor / biotin---[acetyl-CoA-carboxylase] ligase: QGN23_10695.

The pathway described above: Biotin metabolism - Chryseobacterium gotjawalense
KEGG pathway chrc00780
Class: Metabolism > Metabolism of cofactors and vitamins
